2-deoxy-D-ribose 1-phosphate degradation in Salicibibacter kimchii

Class: Carbohydrate degradation. Proteins placed by automatic annotation (unreviewed entries).

Sub-pathway: D-glyceraldehyde 3-phosphate and acetaldehyde from 2-deoxy-alpha-D-ribose 1-phosphate
Step 2 of 2: deoxyribose-phosphate aldolase (EC 4.1.2.4). Genes: deoC (DT065_08045, A0A345C3Y5)
  2-deoxy-D-ribose 5-phosphate = D-glyceraldehyde 3-phosphate + acetaldehyde [RHEA:12821]
